D-Alanine metabolism in unclassified Lachnospiraceae (metagenomic species pangenome msp_0892)
Subsystem of Gut microbiome atlas model msp_0892, a genome-scale metabolic model of unclassified Lachnospiraceae (metagenomic species pangenome msp_0892). It holds 3 reactions.
The model file names no subsystems; reactions are grouped by the subsystem or pathway that their identifiers have in BiGG, VMH, KEGG or MetaCyc, so a group may be only a fragment of its pathway.

- L-Alanine <=> D-Alanine in the cytosol. L-Alanine racemase (EC 5.1.1.1), no gene assigned.
- ATP + 2 D-Alanine => ADP + Phosphate + H+ + Ala-Ala in the cytosol. D-AlanineD-Alanine ligase (ADP-forming) (EC 6.3.2.4), no gene assigned.
- ATP + D-Alanine + (Ribitol phosphate)n <=> PPi + AMP + O-D-Alanyl-poly(ribitol phosphate) in the cytosol. D-Alanine:poly(ribitol phosphate) ligase (AMP-forming) (EC 6.1.1.13), no gene assigned.